Chorismate biosynthesis in Tenacibaculum caenipelagi

Class: Metabolic intermediate biosynthesis. Proteins placed by automatic annotation (unreviewed entries).

Sub-pathway: chorismate from D-erythrose 4-phosphate and phosphoenolpyruvate
Step 3 of 7: 3-dehydroquinate dehydratase (EC 4.2.1.10). Genes: aroQ (DFQ07_1936, A0A4R6TBZ9)
  3-dehydroquinate = 3-dehydroshikimate + H2O [RHEA:21096]
Step 5 of 7: shikimate kinase (EC 2.7.1.71). Genes: aroK (DFQ07_1966, A0A4R6TBH1)
  shikimate + ATP = 3-phosphoshikimate + ADP + H(+) [RHEA:13121]
Step 6 of 7: 3-phosphoshikimate 1-carboxyvinyltransferase (EC 2.5.1.19). Genes: DFQ07_0591 (A0A4R6TJB5)
  3-phosphoshikimate + phosphoenolpyruvate = 5-O-(1-carboxyvinyl)-3-phosphoshikimate + phosphate [RHEA:21256]
Step 7 of 7: chorismate synthase (EC 4.2.3.5). Genes: aroC (DFQ07_2315, A0A4R6TDE4)
  5-O-(1-carboxyvinyl)-3-phosphoshikimate = chorismate + phosphate [RHEA:21020]
